A KEGG organism pathway
Organism: Helicobacter acinonychis (Prokaryotes > Bacteria > Campylobacterota > Helicobacter)
Derived from the reference map by orthology, which does not show that the pathway is active here.

Reaction sequence 1
(1) GDP-mannose => GDP-4-dehydro-6-deoxy-D-mannose. GDP-mannose <=> GDP-4-dehydro-6-deoxy-D-mannose + H2O (R00888, EC 4.2.1.47). Catalysed by GDPmannose 4,6-dehydratase: gmd (Hac_0056).
(2) GDP-4-dehydro-6-deoxy-D-mannose => GDP-L-fucose. GDP-L-fucose + NADP+ <=> GDP-4-dehydro-6-deoxy-D-mannose + NADPH + H+ (R05692, EC 1.1.1.271). Catalysed by GDP-L-fucose synthase: wbcJ (Hac_0057).

Reaction sequence 2 (genes listed for only part of it)
(1) D-Mannose => D-Mannose 6-phosphate. Reaction R01326. No gene is listed for this step.
(2) D-Mannose 6-phosphate <=> D-Mannose 1-phosphate (R01818, EC 5.4.2.8). Catalysed by phosphomannomutase / phosphoglucomutase: algC (Hac_0209).
(3) D-Mannose 1-phosphate => GDP-mannose. GTP + D-Mannose 1-phosphate <=> Diphosphate + GDP-mannose (R00885, EC 2.7.7.13). Catalysed by mannose-1-phosphate guanylyltransferase: algA (Hac_0055).

Further reactions
D-Fructose 1,6-bisphosphate => D-Fructose 6-phosphate. D-Fructose 1,6-bisphosphate + H2O <=> D-Fructose 6-phosphate + Orthophosphate (R00762, EC 3.1.3.11). Catalysed by fructose-1,6-bisphosphatase I: fbp (Hac_1780).
D-Fructose 1,6-bisphosphate <=> D-Glyceraldehyde 3-phosphate. D-Fructose 1,6-bisphosphate <=> Glycerone phosphate + D-Glyceraldehyde 3-phosphate (R01068, EC 4.1.2.13). Catalysed by fructose-bisphosphate aldolase, class II: fba (Hac_0357).
D-Glyceraldehyde 3-phosphate <=> Glycerone phosphate (R01015, EC 5.3.1.1). Catalysed by triosephosphate isomerase (TIM): tim (Hac_0379).
D-Fructose 1-phosphate <=> Glycerone phosphate + D-Glyceraldehyde (R02568, EC 4.1.2.13). Catalysed by fructose-bisphosphate aldolase, class II: fba.
L-Fuculose 1-phosphate => (S)-Lactaldehyde + Glycerone phosphate. L-Fuculose 1-phosphate <=> Glycerone phosphate + (S)-Lactaldehyde (R02262, EC 4.1.2.17). Catalysed by L-fuculose-phosphate aldolase: Hac_1471.
D-Allose 6-phosphate <=> D-Allulose 6-phosphate (R09030, EC 5.3.1.6). Catalysed by ribose 5-phosphate isomerase B: rpiB (Hac_1438).

This pathway is Fructose and mannose metabolism - Helicobacter acinonychis.
KEGG pathway hac00051
Class: Metabolism > Carbohydrate metabolism

Modules complete in this genome
GDP-L-Fuc biosynthesis, GDP-Man => GDP-L-Fuc (M01016)
